Organism: Caproiciproducens NJN-50, genome GCF_004103755.1 (Clostridia); 5 of 12 orthologous groups of one pathway present.

- MenH, 2-succinyl-6-hydroxy-2,4-cyclohexadiene-1-carboxylate synthase (COG0596; EC 4.2.99.20): EQM14_RS03060 (WP_128741564.1, 258 aa), EQM14_RS07485 (WP_128742360.1, 269 aa), EQM14_RS13140 (WP_128743637.1, 269 aa)
- MenE/FadK, O-succinylbenzoic acid-CoA ligase (COG0318; EC 6.2.1.26): EQM14_RS02000 (WP_128741387.1, 539 aa), EQM14_RS03725 (WP_128741690.1, 561 aa), EQM14_RS04525 (WP_128741834.1, 537 aa), EQM14_RS09380 (WP_128742682.1, 540 aa), EQM14_RS13870 (WP_128743775.1, 529 aa)
- FadM, 1,4-dihydroxy-2-naphthoyl-CoA hydrolase (COG0824; EC 3.1.2.28): EQM14_RS00920 (WP_128744189.1, 125 aa)
- Add, 6-amino-6-deoxyfutalosine deaminase (COG1816; EC 3.5.4.40): EQM14_RS02465 (WP_128741460.1, 343 aa)
- MtnN, Futalosine hydrolase (COG0775; EC 3.2.2.26): EQM14_RS12825 (WP_128743577.1, 230 aa)
Not found in this genome: MenF (COG1169), MenD (COG1165), MenC (COG1441), MenB (COG0447), MenA (COG1575), MqnA (COG1427), MqnD (COG2107)

Pathway or system: Menaquinone biosynthesis.
